DUMP biosynthesis in Fusarium sporotrichioides

Class: Pyrimidine metabolism. Proteins placed by automatic annotation (unreviewed entries).

Sub-pathway: dUMP from dCTP (dUTP route)
Step 2 of 2: dUTP diphosphatase (EC 3.6.1.23). Genes: FSPOR_5341 (A0A395S8P1)
  dUTP + H2O = dUMP + diphosphate + H(+) [RHEA:10248]
